One subsystem of EMBL GEMs Bifidobacterium minimum LMG 11592, a genome-scale metabolic model of Bifidobacterium minimum LMG 11592: 4 reactions and 9 genes.
The model file names no subsystems; reactions are grouped by the subsystem or pathway that their identifiers have in BiGG, VMH, KEGG or MetaCyc, so a group may be only a fragment of its pathway.

1. Calcium transport via ABC system, EC 3.6.3.8
   ATP [cytosol] + H2O [cytosol] + Calcium [extracellular space] -> ADP [cytosol] + Calcium [cytosol] + H+ [cytosol] + Phosphate [cytosol]
   Genes: WP_022860462.1 or WP_022861782.1

2. NAD transhydrogenase, EC 1.6.1.3
   NAD+ + NADPH -> NADH + NADP+  (cytosol)
   Genes: (WP_022860715.1 and WP_022860717.1) or (WP_022860715.1 and WP_022860716.1 and WP_022860717.1)

3. Pyruvate oxidase
   H2O + Pyruvate + Ubiquinone-8 -> Acetate + CO2 + Ubiquinol-8  (cytosol)
   Genes: WP_022861591.1

4. Thioredoxin reductase (NADPH), EC 1.8.1.9
   H+ + NADPH + Oxidized thioredoxin -> NADP+ + Reduced thioredoxin  (cytosol)
   Genes: WP_022861799.1 or WP_022861827.1 or WP_081648044.1

Genes: WP_022860462.1, WP_022861782.1, WP_022860715.1, WP_022860717.1, WP_022860716.1, WP_022861591.1, WP_022861799.1, WP_022861827.1, WP_081648044.1

Subsystem: Oxidative Phosphorylation